Organism: Camphora micrantha. Proteins placed by automatic annotation (unreviewed entries).

Sub-pathway: L-glutamate from 2-oxoglutarate and L-glutamine (NAD(+) route)
Step 1 of 1: glutamate synthase (NADH) (EC 1.4.1.14). Genes: CKAN_02252300 (A0A3S3QZZ2)
  2 L-glutamate + NAD(+) = L-glutamine + 2-oxoglutarate + NADH + H(+) [RHEA:13753]

Pathway: L-glutamate biosynthesis via GLT pathway (amino-acid biosynthesis) in Camphora micrantha.
